UMP biosynthesis via de novo pathway in Pseudoalteromonas byunsanensis

Class: Pyrimidine metabolism. Proteins placed by automatic annotation (unreviewed entries).

Sub-pathway: (S)-dihydroorotate from bicarbonate
Step 1 of 3: carbamoyl-phosphate synthase (glutamine-hydrolyzing) (EC 6.3.5.5); glutaminase (EC 3.5.1.2). Genes: carA (BIW53_09050, A0A1S1NC90)
  hydrogencarbonate + L-glutamine + 2 ATP + H2O = carbamoyl phosphate + L-glutamate + 2 ADP + phosphate + 2 H(+) [RHEA:18633]
  L-glutamine + H2O = L-glutamate + NH4(+) [RHEA:15889]
Step 1 of 3: carbamoyl-phosphate synthase (glutamine-hydrolyzing) (EC 6.3.5.5); carbamoyl-phosphate synthase (ammonia) (EC 6.3.4.16). Genes: carB (BIW53_09055, A0A1S1N932)
  hydrogencarbonate + L-glutamine + 2 ATP + H2O = carbamoyl phosphate + L-glutamate + 2 ADP + phosphate + 2 H(+) [RHEA:18633]
  hydrogencarbonate + NH4(+) + 2 ATP = carbamoyl phosphate + 2 ADP + phosphate + 2 H(+) [RHEA:18029]
Step 2 of 3: aspartate carbamoyltransferase (EC 2.1.3.2). Genes: BIW53_01020 (A0A1S1N8Q6)
  carbamoyl phosphate + L-aspartate = N-carbamoyl-L-aspartate + phosphate + H(+) [RHEA:20013]
Step 3 of 3: dihydroorotase (EC 3.5.2.3). Genes: pyrC (BIW53_13545, A0A1S1N1G4)
  (S)-dihydroorotate + H2O = N-carbamoyl-L-aspartate + H(+) [RHEA:24296]

Sub-pathway: orotate from (S)-dihydroorotate (quinone route)
Step 1 of 1: dihydroorotate dehydrogenase (quinone) (EC 1.3.5.2). Genes: pyrD (BIW53_05075, A0A1S1NDA3)
  (S)-dihydroorotate + a quinone = orotate + a quinol [RHEA:30187]

Sub-pathway: UMP from orotate
Step 1 of 2: orotate phosphoribosyltransferase (EC 2.4.2.10). Genes: pyrE (BIW53_10840, A0A1S1N6W8)
  orotidine 5'-phosphate + diphosphate = orotate + 5-phospho-alpha-D-ribose 1-diphosphate [RHEA:10380]
Step 2 of 2: orotidine-5'-phosphate decarboxylase (EC 4.1.1.23). Genes: pyrF (BIW53_04470, A0A1S1NA88)
  orotidine 5'-phosphate + H(+) = UMP + CO2 [RHEA:11596]
